NAD(+) biosynthesis in Trichinella patagoniensis

Class: Cofactor biosynthesis. Proteins placed by automatic annotation (unreviewed entries).

Sub-pathway: deamido-NAD(+) from nicotinate D-ribonucleotide
Step 1 of 1: nicotinate-nucleotide adenylyltransferase (EC 2.7.7.18). Genes: NMNAT1 (T12_4438, A0A0V0ZM83)
  nicotinate beta-D-ribonucleotide + ATP + H(+) = deamido-NAD(+) + diphosphate [RHEA:22860]

Sub-pathway: nicotinamide D-ribonucleotide from 5-phospho-alpha-D-ribose 1-diphosphate and nicotinamide
Step 1 of 1: nicotinamide phosphoribosyltransferase (EC 2.4.2.12). Genes: NAMPT (T12_9984, A0A0V1A1L0)
  beta-nicotinamide D-ribonucleotide + diphosphate = 5-phospho-alpha-D-ribose 1-diphosphate + nicotinamide + H(+) [RHEA:16149]

Sub-pathway: quinolinate from L-kynurenine
Step 2 of 3: kynureninase (EC 3.7.1.3). Genes: Kynu (T12_10638, A0A0V0ZTA9)
  3-hydroxy-L-kynurenine + H2O = 3-hydroxyanthranilate + L-alanine + H(+) [RHEA:25143]
  L-kynurenine + H2O = anthranilate + L-alanine + H(+) [RHEA:16813]
